Fatty acid biosynthesis in Phytoactinopolyspora halotolerans

Class: Lipid metabolism. Proteins placed by automatic annotation (unreviewed entries).

Member: beta-ketoacyl-[acyl-carrier-protein] synthase III (EC 2.3.1.180). Genes: fabH (G1H10_00005, A0A6L9S293), fabH (G1H10_18060, A0A6L9SBV4)
  malonyl-[ACP] + acetyl-CoA + H(+) = 3-oxobutanoyl-[ACP] + CO2 + CoA [RHEA:12080]
Member: beta-ketoacyl-[acyl-carrier-protein] synthase I (EC 2.3.1.41); beta-ketoacyl-[acyl-carrier-protein] synthase II (EC 2.3.1.179). Genes: G1H10_18070 (A0A6L9SBQ5)
  a fatty acyl-[ACP] + malonyl-[ACP] + H(+) = a 3-oxoacyl-[ACP] + holo-[ACP] + CO2 [RHEA:22836]
  (9Z)-hexadecenoyl-[ACP] + malonyl-[ACP] + H(+) = 3-oxo-(11Z)-octadecenoyl-[ACP] + holo-[ACP] + CO2 [RHEA:55040]
Other members. Genes: accB (G1H10_03230, A0A6L9S1T9), acpP (G1H10_18065, A0A6L9SAL3)
